Metabolic network rhea_FLAPJ of Flavobacterium psychrophilum (strain ATCC 49511 / DSM 21280 / CIP 103535 / JIP02/86): one group of reactions.

- ferredoxin--NADP(+) reductase: 2 oxidized [2Fe-2S]-[ferredoxin] + NADPH <=> 2 reduced [2Fe-2S]-[ferredoxin] + NADP(+) [generic compartment 1]. Genes: FP1670

Group: Oxidoreductases: acting on iron-sulfur proteins as donors (EC 1.18)
